1848904.3 (emmamglass/ProbioticsAndWomensHealth): Tryptophan metabolism
Organism: Capnocytophaga stomatis
4 reactions and 5 genes.
The model file names no subsystems; reactions are grouped by the subsystem or pathway that their identifiers have in BiGG, VMH, KEGG or MetaCyc, so a group may be only a fragment of its pathway.
Identifiers like csto:CGC58_01920 are KEGG genes, often of other species, which seem to stand in for this genome's matching genes.

1. Hydorogen-peroxide:hydrogen-peroxide oxidoreductase, EC 1.11.1.21, 1.11.1.6
   2 3-Hydroxyanthranilate + 4 O2 => 2 O2- + Cinnavalininate + 2 H2O2 + 2 H+  (cytosol)
   Genes: csto:CGC58_01920

2. Indole Acetamide Hydrolase, EC 3.5.1.4
   Indole-3-acetamide + H2O => Indoleacetate + NH3  (cytosol)
   Genes: bsed:DN745_04490 or lagg:B0E33_10030

3. 2-Aminomuconate Aminohydrolase, EC 3.5.99.5
   o-Aminomuconate + H2O => 4-Oxalocrotonate + NH3  (cytosol)
   Genes: pmex:H4W19_03330

4. 2-Oxoadipate Dehydrogenase Complex, EC 1.2.4.2, 1.8.1.4, 2.3.1.61
   NAD + CoA + 2-Oxoadipate <=> NADH + CO2 + Glutaryl-CoA  (cytosol)
   Genes: csto:CGC58_09205

Genes: csto:CGC58_01920, bsed:DN745_04490, lagg:B0E33_10030, pmex:H4W19_03330, csto:CGC58_09205